Glutathione biosynthesis in Trichinella zimbabwensis

Class: Sulfur metabolism. Proteins placed by automatic annotation (unreviewed entries).

Sub-pathway: glutathione from L-cysteine and L-glutamate
Step 1 of 2: glutamate--cysteine ligase (EC 6.3.2.2). Genes: gcs-1 (T11_12040, A0A0V1H0Q3)
  L-cysteine + L-glutamate + ATP = gamma-L-glutamyl-L-cysteine + ADP + phosphate + H(+) [RHEA:13285]
Step 2 of 2: glutathione synthase (EC 6.3.2.3). Genes: Gss (T11_17725, A0A0V1GVI1)
  gamma-L-glutamyl-L-cysteine + glycine + ATP = glutathione + ADP + phosphate + H(+) [RHEA:13557]
